EMBL GEMs Desulfatibacillum aliphaticivorans DSM 15576: Nitrogen metabolism
Organism: Desulfatibacillum aliphaticivorans DSM 15576
4 reactions and 5 genes.
The model file names no subsystems; reactions are grouped by the subsystem or pathway that their identifiers have in BiGG, VMH, KEGG or MetaCyc, so a group may be only a fragment of its pathway.

reaction | equation | compartment | EC | gene rule | PMID
Ferredoxin-nitrate reductase | 2 H+ + Nitrate + 2 Reduced ferredoxin => H2O + Nitrite + 2 Oxidized ferredoxin | cytosol | 1.7.7.2 | WP_028315939.1 | -
Nitric oxide reductase (rubredoxin) | 2 H+ + 2 Nitric oxide + 2 Rubredoxin reduced => H2O + Nitrous oxide + 2 Rubredoxin oxidized | cytosol | - | (WP_015947139.1 and WP_028313479.1) or (WP_028313479.1 and WP_051327555.1) | -
Nitrous oxide reductase (nadh) | H+ + Nitrous oxide + NADH => H2O + NAD+ + Nitrogen | cytosol | 1.7.99.6 | WP_028313456.1 | -
Nitrite Reductase (Ubiquinole-8, periplasm) | 3 Ubiquinol-8 [cytosol] + 2 H+ [periplasm] + Nitrite [periplasm] => 3 Ubiquinone-8 [cytosol] + 2 H2O [periplasm] + Ammonium [periplasm] | several | - | - | -

Genes: WP_028313456.1, WP_028315939.1, WP_015947139.1, WP_028313479.1, WP_051327555.1